Organism: Bifidobacterium cebidarum. Proteins placed by automatic annotation (unreviewed entries).

Sub-pathway: N(2)-acetyl-L-ornithine from L-glutamate
Step 1 of 4: amino-acid N-acetyltransferase (EC 2.3.1.1); glutamate N-acetyltransferase (EC 2.3.1.35). Genes: argJ (F7D08_0929, A0A6I1GAP9)
  L-glutamate + acetyl-CoA = N-acetyl-L-glutamate + CoA + H(+) [RHEA:24292]
  N(2)-acetyl-L-ornithine + L-glutamate = N-acetyl-L-glutamate + L-ornithine [RHEA:15349]
Step 2 of 4: acetylglutamate kinase (EC 2.7.2.8). Genes: argB (F7D08_0928, A0A6I1GH02)
  N-acetyl-L-glutamate + ATP = N-acetyl-L-glutamyl 5-phosphate + ADP [RHEA:14629]
Step 3 of 4: N-acetyl-gamma-glutamyl-phosphate reductase (EC 1.2.1.38). Genes: argC (F7D08_0930, A0A6I1GQ25)
  N-acetyl-L-glutamate 5-semialdehyde + phosphate + NADP(+) = N-acetyl-L-glutamyl 5-phosphate + NADPH + H(+) [RHEA:21588]
Step 4 of 4: acetylornithine transaminase (EC 2.6.1.11). Genes: argD (F7D08_0927, A0A6I1GL05)
  N(2)-acetyl-L-ornithine + 2-oxoglutarate = N-acetyl-L-glutamate 5-semialdehyde + L-glutamate [RHEA:18049]

Sub-pathway: carbamoyl phosphate from bicarbonate
Step 1 of 1: carbamoyl-phosphate synthase (glutamine-hydrolyzing) (EC 6.3.5.5). Genes: carA (F7D08_1732, A0A6I1G7K4)
  hydrogencarbonate + L-glutamine + 2 ATP + H2O = carbamoyl phosphate + L-glutamate + 2 ADP + phosphate + 2 H(+) [RHEA:18633]
  L-glutamine + H2O = L-glutamate + NH4(+) [RHEA:15889]
Step 1 of 1: carbamoyl-phosphate synthase (glutamine-hydrolyzing) (EC 6.3.5.5); carbamoyl-phosphate synthase (ammonia) (EC 6.3.4.16). Genes: carB (F7D08_1731, A0A6I1G7L0)
  hydrogencarbonate + L-glutamine + 2 ATP + H2O = carbamoyl phosphate + L-glutamate + 2 ADP + phosphate + 2 H(+) [RHEA:18633]
  hydrogencarbonate + NH4(+) + 2 ATP = carbamoyl phosphate + 2 ADP + phosphate + 2 H(+) [RHEA:18029]

Sub-pathway: L-arginine from L-ornithine and carbamoyl phosphate
Step 2 of 3: argininosuccinate synthase (EC 6.3.4.5). Genes: argG (F7D08_0924, A0A6I1GAS5)
  L-citrulline + L-aspartate + ATP = 2-(N(omega)-L-arginino)succinate + AMP + diphosphate + H(+) [RHEA:10932]
Step 3 of 3: argininosuccinate lyase (EC 4.3.2.1). Genes: argH (F7D08_0923, A0A6I1GAE8)
  2-(N(omega)-L-arginino)succinate = fumarate + L-arginine [RHEA:24020]

Not placed at a step:
Other members. Genes: argR (F7D08_0925, A0A6I1GG23)

Pathway: L-arginine biosynthesis (amino-acid biosynthesis) in Bifidobacterium cebidarum.
